Pathway: Ascorbate and aldarate metabolism - Uloborus diversus
KEGG pathway udv00053
Organism: Uloborus diversus (Eukaryotes > Animals > other Arthropods > Chelicerates)
The steps and any description are KEGG's general ones. This genome's genes are matched to them by orthology.
Only part of this genome's gene assignments is listed here.
Class: Metabolism > Carbohydrate metabolism

[Ascorbate biosynthesis, animals, glucose-1P => ascorbate (module M00129, partly present)]
1) D-Glucose 1-phosphate => UDP-glucose. UTP + D-Glucose 1-phosphate <=> Diphosphate + UDP-glucose (R00289, EC 2.7.7.9). Catalysed by UTP--glucose-1-phosphate uridylyltransferase: UGP (129220207), 129224124, 129233726.
2) UDP-glucose => UDP-glucuronate. UDP-glucose + H2O + 2 NAD+ <=> UDP-glucuronate + 2 NADH + 2 H+ (R00286, EC 1.1.1.22). Catalysed by UDPglucose 6-dehydrogenase: sgl (129227060).
3) UDP-glucuronate <=> beta-D-Glucuronoside. Reaction R01383.
4) beta-D-Glucuronoside => D-Glucuronate. H2O + beta-D-Glucuronoside <=> D-Glucuronate + Alcohol (R01478, EC 3.2.1.31). Catalysed by beta-glucuronidase: 129217345, 129227894.
5) D-Glucuronate <=> L-Gulonate. L-Gulonate + NADP+ <=> D-Glucuronate + NADPH + H+ (R01481, EC 1.1.1.2). Catalysed by alcohol dehydrogenase (NADP+): 129222620, 129227672, 129228704, 129228706.
6) L-Gulonate <=> L-Gulono-1,4-lactone. L-Gulono-1,4-lactone + H2O <=> L-Gulonate (R02933, EC 3.1.1.17). Catalysed by gluconolactonase: 129218127.
7) L-Gulono-1,4-lactone => Ascorbate. L-Gulono-1,4-lactone + Oxygen <=> L-xylo-Hexulonolactone + Hydrogen peroxide (R03184, EC 1.1.3.8). Catalysed by L-gulonolactone oxidase: 129217168. Then: Ascorbate <=> L-xylo-Hexulonolactone (R00647). Non-enzymatic. Alternatively: L-Gulono-1,4-lactone + Oxygen <=> Ascorbate + Hydrogen peroxide (R10053, EC 1.1.3.8). Catalysed by L-gulonolactone oxidase: 129217168.

[Further reactions]
myo-Inositol => D-Glucuronate. myo-Inositol + Oxygen <=> D-Glucuronate + H2O (R01184, EC 1.13.99.1). Catalysed by inositol oxygenase: 129224484, 129224615.
D-Glucuronolactone <=> D-Glucarate. D-Glucuronolactone + NAD+ + 2 H2O <=> D-Glucarate + NADH + H+ (R02957, EC 1.2.1.3). Catalysed by aldehyde dehydrogenase (NAD+): 129217001, 129220417, 129221428, 129225811; aldehyde dehydrogenase family 9 member A1: 129222163; aldehyde dehydrogenase family 7 member A1: Aldh7A1 (129223011).
2,5-Dioxopentanoate <=> 2-Oxoglutarate. 2,5-Dioxopentanoate + NADP+ + H2O <=> 2-Oxoglutarate + NADPH + H+ (R00264, EC 1.2.1.3). Catalysed by aldehyde dehydrogenase (NAD+): 129217001, 129220417, 129221428, 129225811.
